S-adenosyl-L-methionine biosynthesis in Hyphomonas adhaerens MHS-3

Class: Amino-acid biosynthesis. Proteins placed by automatic annotation (unreviewed entries).

Sub-pathway: S-adenosyl-L-methionine from L-methionine
Step 1 of 1: methionine adenosyltransferase (EC 2.5.1.6). Genes: metK (HAD_08385, A0A069E6J6)
  L-methionine + ATP + H2O = S-adenosyl-L-methionine + phosphate + diphosphate [RHEA:21080]
